A KEGG organism pathway
Organism: Arcticibacterium luteifluviistationis (Prokaryotes > Bacteria > Bacteroidota > Arcticibacterium)
Derived from the reference map by orthology, which does not show that the pathway is active here.

Reaction sequence 1:
1. UDP-glucose => UDP-glucuronate. UDP-glucose + H2O + 2 NAD+ <=> UDP-glucuronate + 2 NADH + 2 H+ (R00286, EC 1.1.1.22). Catalysed by UDPglucose 6-dehydrogenase: DJ013_04505, DJ013_07585.
2. UDP-glucuronate <=> UDP-D-galacturonate (R01385, EC 5.1.3.6). Catalysed by UDP-glucuronate 4-epimerase: DJ013_07120, DJ013_07640, DJ013_17390.

Further reactions:
* D-Glucuronate <=> L-Gulonate. L-Gulonate + NADP+ <=> D-Glucuronate + NADPH + H+ (R01481, EC 1.1.1.2). Catalysed by alcohol dehydrogenase (NADP+): DJ013_09010.
* L-Gulonate <=> L-Gulono-1,4-lactone. L-Gulono-1,4-lactone + H2O <=> L-Gulonate (R02933, EC 3.1.1.17). Catalysed by gluconolactonase: DJ013_07690, DJ013_15300.
* L-Ribulose 5-phosphate <=> D-Xylulose 5-phosphate (R05850, EC 5.1.3.4). Catalysed by L-ribulose-5-phosphate 4-epimerase: araD (DJ013_15710).
* myo-Inositol => D-Glucuronate. myo-Inositol + Oxygen <=> D-Glucuronate + H2O (R01184, EC 1.13.99.1). Catalysed by inositol oxygenase: DJ013_04520.
* D-Glucuronolactone <=> D-Glucarate. D-Glucuronolactone + NAD+ + 2 H2O <=> D-Glucarate + NADH + H+ (R02957, EC 1.2.1.3). Catalysed by aldehyde dehydrogenase (NAD+): DJ013_14920.
* 2,5-Dioxopentanoate <=> 2-Oxoglutarate. 2,5-Dioxopentanoate + NADP+ + H2O <=> 2-Oxoglutarate + NADPH + H+ (R00264, EC 1.2.1.26, 1.2.1.3). Catalysed by aldehyde dehydrogenase (NAD+): DJ013_14920; 2,5-dioxopentanoate dehydrogenase: DJ013_18155.
* 2-Dehydro-3-deoxy-D-xylonate <=> 2,5-Dioxopentanoate. 2-Dehydro-3-deoxy-D-xylonate <=> 2,5-Dioxopentanoate + H2O (R09186, EC 4.2.1.141). Catalysed by 2-dehydro-3-deoxy-D-arabinonate dehydratase: DJ013_18160.

Name of this pathway: Ascorbate and aldarate metabolism - Arcticibacterium luteifluviistationis
KEGG pathway als00053
Class: Metabolism > Carbohydrate metabolism

Modules complete in this genome:
* UDP-GlcA/GalA biosynthesis, UDP-Glc => UDP-GlcA => UDP-GalA (M00999)
